Pathway: Arachidonic acid metabolism - Periplaneta americana (American cockroach)
KEGG pathway pame00590
Organism: Periplaneta americana (American cockroach) (Eukaryotes > Animals > Insects > other Insecta)
Projected from a reference pathway through KEGG orthologs, so not all of it need apply to this organism.
Class: Metabolism > Lipid metabolism

Reactions:
  Phosphatidylcholine <=> Arachidonate. Phosphatidylcholine + H2O <=> 1-Acyl-sn-glycero-3-phosphocholine + Arachidonate (R01317, EC 3.1.1.4). Catalysed by secretory phospholipase A2: 138694784, 138697556, 138697568, 138709068, GXIVsPLA2 (138716512); phospholipase B1, membrane-associated: 138708529; cytosolic phospholipase A2: 138709226; calcium-independent phospholipase A2: iPLA2-VIA (138713179).
  Arachidonate => Prostaglandin G2. Arachidonate + 2 Oxygen <=> Prostaglandin G2 (R01590, EC 1.14.99.1). Catalysed by prostaglandin-endoperoxide synthase 2: 138708540.
  Prostaglandin G2 => Prostaglandin H2. Prostaglandin H2 + Acceptor + H2O <=> Prostaglandin G2 + Reduced acceptor (R00073, EC 1.14.99.1). Catalysed by prostaglandin-endoperoxide synthase 2: 138708540.
  Prostaglandin F2alpha => 15-Keto-prostaglandin F2alpha. Prostaglandin F2alpha + NAD+ <=> 15-Keto-prostaglandin F2alpha + NADH + H+ (R02683, EC 1.1.1.141). Catalysed by 15-hydroxyprostaglandin dehydrogenase (NAD): 138701871, 138702807, 138702808, 138703659, 138703660, 138703662, 138703663, 138703664, 138703665, 138703666, 138703667, 138703668, 138703669.
  Prostaglandin H2 <=> Prostaglandin E2 (R02265, EC 5.3.99.3). Catalysed by microsomal prostaglandin-E synthase 2: Su(P) (138713145); cytosolic prostaglandin-E synthase: 138712481.
  Prostaglandin E2 => (5Z,13E)-11alpha-Hydroxy-9,15-dioxoprost-5,13-dienoate. Prostaglandin E2 + NAD+ <=> (5Z,13E)-11alpha-Hydroxy-9,15-dioxoprost-5,13-dienoate + NADH + H+ (R02580, EC 1.1.1.141). Catalysed by 15-hydroxyprostaglandin dehydrogenase (NAD): 138701871, 138702807, 138702808, 138703659, 138703660, 138703662, 138703663, 138703664, 138703665, 138703666, 138703667, 138703668, 138703669.
  (5Z,13E)-11alpha-Hydroxy-9,15-dioxoprost-5,13-dienoate => (5Z)-11alpha-Hydroxy-9,15-dioxoprostanoate. (5Z)-11alpha-Hydroxy-9,15-dioxoprostanoate + NAD+ <=> (5Z,13E)-11alpha-Hydroxy-9,15-dioxoprost-5,13-dienoate + NADH + H+ (R04556, EC 1.3.1.48). Catalysed by prostaglandin reductase 1: 138696515, 138696516, 138706354.
  (5Z,13E)-11alpha-Hydroxy-9,15-dioxoprost-5,13-dienoate => (5Z)-11alpha-Hydroxy-9,15-dioxoprostanoate. (5Z)-11alpha-Hydroxy-9,15-dioxoprostanoate + NADP+ <=> (5Z,13E)-11alpha-Hydroxy-9,15-dioxoprost-5,13-dienoate + NADPH + H+ (R04557, EC 1.3.1.48). Catalysed by prostaglandin reductase 1: 138696515, 138696516, 138706354.
  Prostaglandin E2 => Prostaglandin F2alpha. Prostaglandin F2alpha + NADP+ <=> Prostaglandin E2 + NADPH + H+ (R02581, EC 1.1.1.184, 1.1.1.189). Catalysed by carbonyl reductase 1: 138704529, 138704530.
  Prostaglandin H2 <=> Prostaglandin D2 (R02266, EC 5.3.99.2). Catalysed by prostaglandin-H2 D-isomerase / glutathione transferase: 138698370, 138698979, 138698980.
  Leukotriene A4 => Leukotriene B4. Leukotriene A4 + H2O <=> Leukotriene B4 (R03057, EC 3.3.2.6). Catalysed by leukotriene-A4 hydrolase: 138699946.
  Leukotriene B4 => 12-Keto-leukotriene B4. Leukotriene B4 + NAD+ <=> 12-Keto-leukotriene B4 + H+ + NADH (R03863, EC 1.3.1.48). Catalysed by prostaglandin reductase 1: 138696515, 138696516, 138706354.
  Leukotriene B4 => 12-Keto-leukotriene B4. Leukotriene B4 + NADP+ <=> 12-Keto-leukotriene B4 + H+ + NADPH (R03864, EC 1.3.1.48). Catalysed by prostaglandin reductase 1: 138696515, 138696516, 138706354.
  Leukotriene C4 => Leukotriene D4. Leukotriene C4 + H2O <=> Leukotriene D4 + L-Glutamate (R09875, EC 3.4.19.14). Catalysed by gamma-glutamyltranspeptidase / glutathione hydrolase / leukotriene-C4 hydrolase: 138714818, 138714828, 138714829, 138714831.
